# Non-homologous end-joining - Nocardioides baekrokdamisoli
KEGG pathway nbe03450
Organism: Nocardioides baekrokdamisoli (Prokaryotes > Bacteria > Actinomycetota > Nocardioides)
Genes are placed on KEGG's reference pathway by orthology. The organism may not use every step.
Only part of this genome's gene assignments is listed here.
Class: Genetic Information Processing > Replication and repair

Genes
Back2_09900: hypothetical protein [K01971; EC 6.5.1.1]
Back2_09910: hypothetical protein [K01971; EC 6.5.1.1]
ku (Back2_09920): DNA end-binding protein Ku [K10979]
